MapMan bin: Cell division > cell cycle organisation > cell cycle control > CYCLIN regulatory protein activities > regulatory protein (CYCH)
Species: Solanum lycopersicum
Database: MapMan bin assignment (MapMan store resource 539)
Identifier: 13.2.1.1.5
Parent bin: Cell division > cell cycle organisation > cell cycle control > CYCLIN regulatory protein activities

Genes assigned to this bin (2):
- LOC101246966 (cyclin-H1-1)
- LOC101248768 (cyclin-H1-1)
